DNA replication in Afipia carboxidovorans OM5

Class: Genetic information processing. Proteins placed by automatic annotation (unreviewed entries).

Member: ribonucleoside-diphosphate reductase (EC 1.17.4.1). Genes: nrdA (OCA5_c13200, B6JGZ4), nrdB (OCA5_c13190, B6JGZ6)
  a 2'-deoxyribonucleoside 5'-diphosphate + [thioredoxin]-disulfide + H2O = a ribonucleoside 5'-diphosphate + [thioredoxin]-dithiol [RHEA:23252]
